Organism: Candidatus Afipia apatlaquensis. Proteins placed by automatic annotation (unreviewed entries).

Member: glycerol-3-phosphate dehydrogenase [NAD(P)(+)] (EC 1.1.1.94); glycerol-3-phosphate dehydrogenase (NAD(+)) (EC 1.1.1.8). Genes: gpsA (G4V63_14175, A0A7C9VLH5)
  sn-glycerol 3-phosphate + NAD(+) = dihydroxyacetone phosphate + NADH + H(+) [RHEA:11092]
  sn-glycerol 3-phosphate + NADP(+) = dihydroxyacetone phosphate + NADPH + H(+) [RHEA:11096]

Pathway: glycerophospholipid metabolism (membrane lipid metabolism) in Candidatus Afipia apatlaquensis.
